L-valine biosynthesis in Tepidamorphus gemmatus

Class: Amino-acid biosynthesis. Proteins placed by automatic annotation (unreviewed entries).

Sub-pathway: L-valine from pyruvate
Step 1 of 4: acetolactate synthase (EC 2.2.1.6). Genes: EDC22_1098 (A0A4R3M4R4), EDC22_10910 (A0A4R3M5W8)
  2 pyruvate + H(+) = (2S)-2-acetolactate + CO2 [RHEA:25249]
Step 2 of 4: ketol-acid reductoisomerase (NADP(+)) (EC 1.1.1.86); ketol-acid reductoisomerase [NAD(P)(+)] (EC 1.1.1.383). Genes: ilvC (EDC22_1092, A0A4V2UYQ5)
  (2R)-2,3-dihydroxy-3-methylbutanoate + NADP(+) = (2S)-2-acetolactate + NADPH + H(+) [RHEA:22068]
  (2R,3R)-2,3-dihydroxy-3-methylpentanoate + NADP(+) = (S)-2-ethyl-2-hydroxy-3-oxobutanoate + NADPH + H(+) [RHEA:13493]
Step 3 of 4: dihydroxy-acid dehydratase (EC 4.2.1.9). Genes: ilvD (EDC22_11059, A0A4R3M2I4), ilvD (EDC22_101311, A0A4R3MJ83)
  (2R)-2,3-dihydroxy-3-methylbutanoate = 3-methyl-2-oxobutanoate + H2O [RHEA:24809]
  (2R,3R)-2,3-dihydroxy-3-methylpentanoate = (S)-3-methyl-2-oxopentanoate + H2O [RHEA:27694]
Step 4 of 4: branched-chain-amino-acid transaminase (EC 2.6.1.42). Genes: ilvE (EDC22_101507, A0A4R3MIK0)
  L-valine + 2-oxoglutarate = 3-methyl-2-oxobutanoate + L-glutamate [RHEA:24813]
  L-leucine + 2-oxoglutarate = 4-methyl-2-oxopentanoate + L-glutamate [RHEA:18321]
  L-isoleucine + 2-oxoglutarate = (S)-3-methyl-2-oxopentanoate + L-glutamate [RHEA:24801]
